Organism: Durio zibethinus
Source: MapMan bin assignment (PLAZA 5.0)

Component SF3B1 (1):
Duzib052G0048

Component SF3B2 (3):
Duzib160G0262, Duzib235G0583, Duzib192G0647

Component SF3B3 (2):
Duzib114G0516, Duzib128G1000

Component SF3B4 (2):
Duzib147G0139, Duzib264G0582

Component SF3B5 (3):
Duzib043G0002, Duzib160G0169, Duzib235G1015

Component SF3B6 (1):
Duzib170G0372

MapMan bin: RNA processing > pre-mRNA splicing > U2-type-intron-specific major spliceosome > U2 small nuclear ribonucleoprotein particle (snRNP) > splicing factor 3B complex
Identifier: 16.2.1.2.4
Parent bin: RNA processing > pre-mRNA splicing > U2-type-intron-specific major spliceosome > U2 small nuclear ribonucleoprotein particle (snRNP)
Child terms with annotated genes: RNA processing > pre-mRNA splicing > U2-type-intron-specific major spliceosome > U2 small nuclear ribonucleoprotein particle (snRNP) > splicing factor 3B complex > component SF3B1 (1); RNA processing > pre-mRNA splicing > U2-type-intron-specific major spliceosome > U2 small nuclear ribonucleoprotein particle (snRNP) > splicing factor 3B complex > component SF3B2 (3); RNA processing > pre-mRNA splicing > U2-type-intron-specific major spliceosome > U2 small nuclear ribonucleoprotein particle (snRNP) > splicing factor 3B complex > component SF3B3 (2); RNA processing > pre-mRNA splicing > U2-type-intron-specific major spliceosome > U2 small nuclear ribonucleoprotein particle (snRNP) > splicing factor 3B complex > component SF3B4 (2); RNA processing > pre-mRNA splicing > U2-type-intron-specific major spliceosome > U2 small nuclear ribonucleoprotein particle (snRNP) > splicing factor 3B complex > component SF3B5 (3); RNA processing > pre-mRNA splicing > U2-type-intron-specific major spliceosome > U2 small nuclear ribonucleoprotein particle (snRNP) > splicing factor 3B complex > component SF3B6 (1)
